Spermidine biosynthesis in Flavobacterium caeni

Class: Amine and polyamine biosynthesis. Proteins placed by automatic annotation (unreviewed entries).

Sub-pathway: spermidine from putrescine
Step 1 of 1: spermidine synthase (EC 2.5.1.16). Genes: speE (SAMN02927903_01478, A0A1G5G872)
  S-adenosyl 3-(methylsulfanyl)propylamine + putrescine = S-methyl-5'-thioadenosine + spermidine + H(+) [RHEA:12721]
